# Cysteine and methionine metabolism - Pseudoalteromonas lipolytica
KEGG pathway pdj00270
Organism: Pseudoalteromonas lipolytica (Prokaryotes > Bacteria > other Gammaproteobacteria > Pseudoalteromonas)
Genes are placed on KEGG's reference pathway by orthology. The organism may not use every step.
Class: Metabolism > Amino acid metabolism

Cysteine and methionine are sulfur-containing amino acids. Cysteine is synthesized from serine through different pathways in different organism groups. In bacteria and plants, cysteine is converted from serine (via acetylserine) by transfer of hydrogen sulfide. In animals, methionine-derived homocysteine is used as sulfur source and its condensation product with serine (cystathionine) is converted to cysteine. Cysteine is metabolized to pyruvate in multiple routes. Methionine is an essential amino acid, which animals cannot synthesize. In bacteria and plants, methionine is synthesized from aspartate. S-Adenosylmethionine (SAM), synthesized from methionine and ATP, is a methyl group donor in many important transfer reactions including DNA methylation for regulation of gene expression. SAM may also be used to regenerate methionine in the methionine salvage pathway.

## Methionine biosynthesis, aspartate => homoserine => methionine (module M00017, complete in this genome)
(1) L-Aspartate => 4-Phospho-L-aspartate. ATP + L-Aspartate <=> ADP + 4-Phospho-L-aspartate (R00480, EC 2.7.2.4). Catalysed by aspartate kinase: D0907_04260, lysC (D0907_09795); bifunctional aspartokinase / homoserine dehydrogenase 1: D0907_12770; bifunctional aspartokinase / homoserine dehydrogenase 2: D0907_14535.
(2) 4-Phospho-L-aspartate => L-Aspartate 4-semialdehyde. L-Aspartate 4-semialdehyde + Orthophosphate + NADP+ <=> 4-Phospho-L-aspartate + NADPH + H+ (R02291, EC 1.2.1.11). Catalysed by aspartate-semialdehyde dehydrogenase: D0907_10640, asd (D0907_17365).
(3) L-Aspartate 4-semialdehyde <=> L-Homoserine. L-Homoserine + NAD+ <=> L-Aspartate 4-semialdehyde + NADH + H+ (R01773, EC 1.1.1.3). Catalysed by bifunctional aspartokinase / homoserine dehydrogenase 1: D0907_12770; bifunctional aspartokinase / homoserine dehydrogenase 2: D0907_14535. Alternatively: L-Homoserine + NADP+ <=> L-Aspartate 4-semialdehyde + NADPH + H+ (R01775, EC 1.1.1.3). Catalysed by bifunctional aspartokinase / homoserine dehydrogenase 1: D0907_12770; bifunctional aspartokinase / homoserine dehydrogenase 2: D0907_14535.
(4) L-Homoserine <=> O-Succinyl-L-homoserine. Succinyl-CoA + L-Homoserine <=> CoA + O-Succinyl-L-homoserine (R01777, EC 2.3.1.46). Catalysed by homoserine O-acetyltransferase/O-succinyltransferase: D0907_15980; homoserine O-succinyltransferase/O-acetyltransferase: D0907_12310.
(5) O-Succinyl-L-homoserine => L-Cystathionine. O-Succinyl-L-homoserine + L-Cysteine <=> L-Cystathionine + Succinate (R03260, EC 2.5.1.48). Catalysed by cystathionine gamma-synthase: metB (D0907_14540).
(6) From the product of step 3: L-Homoserine => O-Phospho-L-homoserine. ATP + L-Homoserine <=> ADP + O-Phospho-L-homoserine (R01771, EC 2.7.1.39). Catalysed by homoserine kinase: D0907_12765.
(7) O-Phospho-L-homoserine => L-Cystathionine. Reaction R13363. No gene is listed for this step.
(8) L-Cystathionine => L-Homocysteine. L-Cystathionine + H2O <=> L-Homocysteine + Ammonia + Pyruvate (R01286, EC 4.4.1.13). Catalysed by cysteine-S-conjugate beta-lyase: D0907_06630.
(9) L-Homocysteine => L-Methionine. 5-Methyltetrahydrofolate + L-Homocysteine <=> Tetrahydrofolate + L-Methionine (R00946, EC 2.1.1.13). Catalysed by 5-methyltetrahydrofolate--homocysteine methyltransferase: D0907_12300, D0907_12305. Alternatively: 5-Methyltetrahydropteroyltri-L-glutamate + L-Homocysteine <=> Tetrahydropteroyltri-L-glutamate + L-Methionine (R04405, EC 2.1.1.14). Catalysed by 5-methyltetrahydropteroyltriglutamate--homocysteine methyltransferase: D0907_18995.

## Cysteine biosynthesis, serine => cysteine (module M00021, complete in this genome)
(1) L-Serine <=> O-Acetyl-L-serine. L-Serine + Acetyl-CoA <=> O-Acetyl-L-serine + CoA (R00586, EC 2.3.1.30). Catalysed by serine O-acetyltransferase: cysE (D0907_03940), D0907_14765.
(2) O-Acetyl-L-serine + Hydrogen sulfide => L-Cysteine. O-Acetyl-L-serine + Hydrogen sulfide <=> L-Cysteine + Acetate (R00897, EC 2.5.1.47). Catalysed by cysteine synthase: cysK (D0907_06670).

## Methionine salvage pathway (module M00034, partly present)
(1) L-Methionine => S-Adenosyl-L-methionine. Orthophosphate + Diphosphate + S-Adenosyl-L-methionine <=> ATP + L-Methionine + H2O (R00177, EC 2.5.1.6). Catalysed by S-adenosylmethionine synthetase: D0907_03480.
(2) S-Adenosyl-L-methionine => S-Adenosylmethioninamine. S-Adenosyl-L-methionine + H+ <=> S-Adenosylmethioninamine + CO2 (R00178, EC 4.1.1.50). Catalysed by S-adenosylmethionine decarboxylase: speD (D0907_15360).
(3) S-Adenosylmethioninamine => 5'-Methylthioadenosine. S-Adenosylmethioninamine + Putrescine <=> 5'-Methylthioadenosine + Spermidine (R01920, EC 2.5.1.16). Catalysed by spermidine synthase: D0907_00435, D0907_01415, D0907_02815, D0907_18295.
(4) 5'-Methylthioadenosine => 5-Methylthio-D-ribose. 5'-Methylthioadenosine + H2O <=> Adenine + 5-Methylthio-D-ribose (R01401, EC 3.2.2.9). Catalysed by adenosylhomocysteine nucleosidase: mtnN (D0907_04325).
(5) 5-Methylthio-D-ribose => S-Methyl-5-thio-D-ribose 1-phosphate. ATP + 5-Methylthio-D-ribose <=> ADP + S-Methyl-5-thio-D-ribose 1-phosphate (R04143, EC 2.7.1.100). Catalysed by 5-methylthioribose kinase: mtnK (D0907_15880).
* Alternative to steps 4-5: 5'-Methylthioadenosine => S-Methyl-5-thio-D-ribose 1-phosphate. 5'-Methylthioadenosine + Orthophosphate <=> Adenine + S-Methyl-5-thio-D-ribose 1-phosphate (R01402, EC 2.4.2.28). Catalysed by purine-nucleoside/S-methyl-5'-thioadenosine phosphorylase / adenosine deaminase: pgeF (D0907_10995).
(6) S-Methyl-5-thio-D-ribose 1-phosphate <=> S-Methyl-5-thio-D-ribulose 1-phosphate (R04420, EC 5.3.1.23). Catalysed by methylthioribose-1-phosphate isomerase: mtnA (D0907_15875).
(7) S-Methyl-5-thio-D-ribulose 1-phosphate => 2,3-Diketo-5-methylthiopentyl-1-phosphate. S-Methyl-5-thio-D-ribulose 1-phosphate <=> 2,3-Diketo-5-methylthiopentyl-1-phosphate + H2O (R07392, EC 4.2.1.109). Catalysed by methylthioribulose-1-phosphate dehydratase: D0907_15850.
(8) 2,3-Diketo-5-methylthiopentyl-1-phosphate => 2-Hydroxy-3-keto-5-methylthiopentenyl-1-phosphate. Reaction R07393. No gene is listed for this step.
(9) 2-Hydroxy-3-keto-5-methylthiopentenyl-1-phosphate => 1,2-Dihydroxy-5-(methylthio)pent-1-en-3-one. Reaction R07394. No gene is listed for this step.
* Alternative to steps 8-9: 2,3-Diketo-5-methylthiopentyl-1-phosphate => 1,2-Dihydroxy-5-(methylthio)pent-1-en-3-one. 2,3-Diketo-5-methylthiopentyl-1-phosphate + H2O <=> 1,2-Dihydroxy-5-(methylthio)pent-1-en-3-one + Orthophosphate (R07395, EC 3.1.3.77). Catalysed by enolase-phosphatase E1: mtnC (D0907_15855).
(10) 1,2-Dihydroxy-5-(methylthio)pent-1-en-3-one => 4-Methylthio-2-oxobutanoic acid. 1,2-Dihydroxy-5-(methylthio)pent-1-en-3-one + Oxygen <=> 4-Methylthio-2-oxobutanoic acid + Formate (R07364, EC 1.13.11.54). Catalysed by 1,2-dihydroxy-3-keto-5-methylthiopentene dioxygenase: D0907_15860.
(11) 4-Methylthio-2-oxobutanoic acid => L-Methionine. Reaction R07396 or R12507. No gene is listed for this step.

## Further reactions
* S-Adenosyl-L-homocysteine => S-Ribosyl-L-homocysteine. S-Adenosyl-L-homocysteine + H2O <=> S-Ribosyl-L-homocysteine + Adenine (R00194, EC 3.2.2.9). Catalysed by adenosylhomocysteine nucleosidase: mtnN.
* L-Methionine => Methanethiol. L-Methionine + H2O <=> Methanethiol + Ammonia + 2-Oxobutanoate (R00654, EC 4.4.1.11). Catalysed by methionine-gamma-lyase: megL (D0907_05530).
* 1,2-Dihydroxy-5-(methylthio)pent-1-en-3-one => 3-(Methylthio)propanoate. 1,2-Dihydroxy-5-(methylthio)pent-1-en-3-one + Oxygen <=> 3-(Methylthio)propanoate + Formate + CO (R07363, EC 1.13.11.53). Catalysed by 1,2-dihydroxy-3-keto-5-methylthiopentene dioxygenase: D0907_15860.
* L-Homoserine => O-Acetyl-L-homoserine. Acetyl-CoA + L-Homoserine <=> CoA + O-Acetyl-L-homoserine (R01776, EC 2.3.1.31). Catalysed by homoserine O-acetyltransferase/O-succinyltransferase: D0907_15980; homoserine O-succinyltransferase/O-acetyltransferase: D0907_12310.
* O-Acetyl-L-homoserine => L-Homocysteine. O-Acetyl-L-homoserine + Thiosulfate + Thioredoxin + H+ <=> L-Homocysteine + Sulfite + Thioredoxin disulfide + Acetate (R02026). Catalysed by cystathionine gamma-synthase: metB.
* O-Acetyl-L-homoserine => L-Cystathionine. O-Acetyl-L-homoserine + L-Cysteine <=> L-Cystathionine + Acetate (R03217, EC 2.5.1.48). Catalysed by cystathionine gamma-synthase: metB.
* O-Succinyl-L-homoserine => 2-Oxobutanoate. O-Succinyl-L-homoserine + H2O <=> 2-Oxobutanoate + Succinate + Ammonia (R00999, EC 2.5.1.48). Catalysed by cystathionine gamma-synthase: metB.
* 2-Oxobutanoate <=> (S)-2-Aminobutanoate. (S)-2-Aminobutanoate + 2-Oxoglutarate <=> 2-Oxobutanoate + L-Glutamate (R10991, EC 2.6.1.42). Catalysed by branched-chain amino acid aminotransferase: D0907_09505.
* (S)-2-Aminobutanoate => gamma-L-Glutamyl-L-2-aminobutyrate. ATP + L-Glutamate + (S)-2-Aminobutanoate <=> ADP + Orthophosphate + gamma-L-Glutamyl-L-2-aminobutyrate (R10993, EC 6.3.2.2). Catalysed by glutamate---cysteine ligase: D0907_10980.
* O-Succinyl-L-homoserine => L-Homocysteine. O-Succinyl-L-homoserine + Hydrogen sulfide <=> L-Homocysteine + Succinate (R01288, EC 2.5.1.48). Catalysed by cystathionine gamma-synthase: metB.
* L-Cysteine <=> Pyruvate. L-Cysteine + H2O <=> Hydrogen sulfide + Pyruvate + Ammonia (R00782, EC 4.4.1.13). Catalysed by cysteine-S-conjugate beta-lyase: D0907_06630.
* 3-Sulfino-L-alanine => 3-Sulfinylpyruvate. 3-Sulfino-L-alanine + 2-Oxoglutarate <=> 3-Sulfinylpyruvate + L-Glutamate (R02619, EC 2.6.1.1). Catalysed by aspartate aminotransferase: D0907_05010.
* Mercaptopyruvate => Pyruvate. Mercaptopyruvate + Thioredoxin <=> Hydrogen sulfide + Pyruvate + Thioredoxin disulfide (R03105, EC 2.8.1.2). Catalysed by thiosulfate/3-mercaptopyruvate sulfurtransferase: D0907_02895.
* L-Cysteine <=> Mercaptopyruvate. L-Cysteine + 2-Oxoglutarate <=> Mercaptopyruvate + Glutamate (R00896, EC 2.6.1.1). Catalysed by aspartate aminotransferase: D0907_05010.
* L-Cysteate <=> 3-Sulfopyruvate. L-Cysteate + 2-Oxoglutarate <=> 3-Sulfopyruvate + L-Glutamate (R02433, EC 2.6.1.1). Catalysed by aspartate aminotransferase: D0907_05010.
* L-Cysteine <=> D-Cysteine (R00903, EC 5.1.1.10). Catalysed by amino-acid racemase: D0907_18350.
* L-Cystine => Thiocysteine. L-Cystine + H2O <=> Pyruvate + Ammonia + Thiocysteine (R02408, EC 4.4.1.13). Catalysed by cysteine-S-conjugate beta-lyase: D0907_06630.
* L-Serine => Dehydroalanine. L-Serine <=> Dehydroalanine + H2O (R00590, EC 4.3.1.17). Catalysed by L-serine dehydratase: D0907_10230.
* O-Phospho-L-serine <=> 3-Phosphonooxypyruvate. O-Phospho-L-serine + 2-Oxoglutarate <=> 3-Phosphonooxypyruvate + L-Glutamate (R04173, EC 2.6.1.52). Catalysed by phosphoserine aminotransferase: D0907_07760.
* 3-Phosphonooxypyruvate <=> 3-Phospho-D-glycerate. 3-Phospho-D-glycerate + NAD+ <=> 3-Phosphonooxypyruvate + NADH + H+ (R01513, EC 1.1.1.95). Catalysed by D-3-phosphoglycerate dehydrogenase / 2-oxoglutarate reductase: D0907_12540.
* O-Phospho-L-serine => L-Cysteine. O-Phospho-L-serine + Hydrogen sulfide <=> L-Cysteine + Orthophosphate (R07274, EC 2.5.1.47). Catalysed by cysteine synthase: cysK.
* L-Methionine S-oxide => L-Methionine. L-Methionine + Thioredoxin disulfide + H2O <=> L-Methionine S-oxide + Thioredoxin (R02025, EC 1.8.4.14). Catalysed by L-methionine (R)-S-oxide reductase: D0907_07520.
* (2R)-3-Sulfolactate <=> 3-Sulfopyruvate. (2R)-3-Sulfolactate + NAD+ <=> 3-Sulfopyruvate + NADH + H+ (R07136, EC 1.1.1.37). Catalysed by malate dehydrogenase: D0907_13655.

## Modules complete in this genome
* Cysteine biosynthesis, serine => cysteine (M00021)
* Methionine biosynthesis, aspartate => homoserine => methionine (M00017)
